Glycine biosynthesis in Weissella muntiaci

Class: Amino-acid biosynthesis. Proteins placed by automatic annotation (unreviewed entries).

Sub-pathway: glycine from L-serine
Step 1 of 1: glycine hydroxymethyltransferase (EC 2.1.2.1). Genes: glyA (ESZ50_06785, A0A6C2C5F9)
  (6R)-5,10-methylene-5,6,7,8-tetrahydrofolate + glycine + H2O = (6S)-5,6,7,8-tetrahydrofolate + L-serine [RHEA:15481]
